Citric Acid Cycle in Corynebacterium appendicis CIP 107643 DSM 44531
Subsystem of EMBL GEMs Corynebacterium appendicis CIP 107643 DSM 44531, a genome-scale metabolic model of Corynebacterium appendicis CIP 107643 DSM 44531. It holds 10 reactions and 9 genes.
The model file names no subsystems; reactions are grouped by the subsystem or pathway that their identifiers have in BiGG, VMH, KEGG or MetaCyc, so a group may be only a fragment of its pathway.

reaction | equation | compartment | EC | gene rule | PMID
Oxoglutarate dehydrogenase (dihydrolipoamide S-succinyltransferase) | CoA + S Succinyldihydrolipoamide → Succinyl-CoA + Dihydrolipoamide | cytosol | 2.3.1.61 | WP_076598680.1 | -
Fumarase | Fumarate + H2O ⇌ L-Malate | cytosol | 4.2.1.2 | WP_076599699.1 | -
Malate dehydrogenase | L-Malate + NAD+ ⇌ H+ + NADH + Oxaloacetate | cytosol | 1.1.1.37 | WP_076599645.1 | -
Citrate synthase | Acetyl-CoA + H2O + Oxaloacetate → Citrate + CoA + H+ | cytosol | 2.3.3.3 | WP_076599216.1 or WP_076599750.1 | -
Aconitase | Citrate ⇌ Isocitrate | cytosol | 4.2.1.3 | WP_076598577.1 | -
Isocitrate dehydrogenase (NADP) | Isocitrate + NADP+ ⇌ 2-Oxoglutarate + CO2 + NADPH | cytosol | 1.1.1.42 | WP_076599202.1 | -
2 oxoglutarate decarboxylase | 2-Oxoglutarate + H+ → CO2 + Succinic semialdehyde | cytosol | 4.1.1.71 | WP_076599966.1 | -
Malate dehydrogenase (ubiquinone 8 as acceptor) | L-Malate + Ubiquinone-8 → Oxaloacetate + Ubiquinol-8 | cytosol | - | WP_084560535.1 | -
Malate dehydrogenase (menaquinone 8 as acceptor) | L-Malate + Menaquinone 8 → Menaquinol 8 + Oxaloacetate | cytosol | - | WP_084560535.1 | -
Fumarate reductase | Fumarate + Menaquinol 8 → Menaquinone 8 + Succinate | cytosol | - | - | -

Genes: WP_076598577.1, WP_076598680.1, WP_076599216.1, WP_076599750.1, WP_076599699.1, WP_076599202.1, WP_076599645.1, WP_084560535.1, WP_076599966.1